Ubiquinone biosynthesis in Escherichia coli CFT073

Class: Cofactor biosynthesis. Proteins placed by automatic annotation (unreviewed entries).

Other members. Genes: yleB (c0748, A0A0H2V7A1), ubiH (c3489, A0A0H2VAA4), yqiC (c3796, A0A0H2VAY6), yhbU (c3911, A0A0H2VBG2), visC (c3488, A0A0H2VBW2), yhbV (c3912, A0A0H2VDU0), yigP (c4783, A0A0H2VFD7)
